A KEGG organism pathway
Organism: Staphylococcus arlettae (Prokaryotes > Bacteria > Bacilli > Staphylococcus)
Derived from the reference map by orthology, which does not show that the pathway is active here.

Reaction sequence 1
(1) L-Glutamyl-tRNA(Glu) => (S)-4-Amino-5-oxopentanoate. L-Glutamyl-tRNA(Glu) + NADPH + H+ <=> (S)-4-Amino-5-oxopentanoate + tRNA(Glu) + NADP+ (R04109, EC 1.2.1.70). Catalysed by glutamyl-tRNA reductase: hemA (SAP2_11710).
(2) (S)-4-Amino-5-oxopentanoate => 5-Aminolevulinate. 5-Aminolevulinate <=> (S)-4-Amino-5-oxopentanoate (R02272, EC 5.4.3.8). Catalysed by glutamate-1-semialdehyde 2,1-aminomutase: hemL2 (SAP2_09900), hemL1 (SAP2_11770).
(3) 5-Aminolevulinate => Porphobilinogen. 2 5-Aminolevulinate <=> Porphobilinogen + 2 H2O (R00036, EC 4.2.1.24). Catalysed by porphobilinogen synthase: hemB (SAP2_11760).
(4) Porphobilinogen => Hydroxymethylbilane. 4 Porphobilinogen + H2O <=> Hydroxymethylbilane + 4 Ammonia (R00084, EC 2.5.1.61). Catalysed by hydroxymethylbilane synthase: hemC (SAP2_11740).
(5) Hydroxymethylbilane => Uroporphyrinogen III. Hydroxymethylbilane <=> Uroporphyrinogen III + H2O (R03165, EC 4.2.1.75). Catalysed by uroporphyrinogen-III synthase: SAP2_11750.
(6) Uroporphyrinogen III => Coproporphyrinogen III. Uroporphyrinogen III <=> Coproporphyrinogen III + 4 CO2 (R03197, EC 4.1.1.37). Catalysed by uroporphyrinogen decarboxylase: hemE (SAP2_10220).
(7) Coproporphyrinogen III => Coproporphyrin III. Coproporphyrinogen III + 3 Oxygen <=> Coproporphyrin III + 3 Hydrogen peroxide (R04178, EC 1.3.3.15). Catalysed by protoporphyrinogen/coproporphyrinogen III oxidase: SAP2_10240.
(8) Coproporphyrin III => Fe-coproporphyrin III. Fe-coproporphyrin III + 2 H+ <=> Coproporphyrin III + Fe2+ (R11329, EC 4.99.1.9). Catalysed by protoporphyrin/coproporphyrin ferrochelatase: hemH (SAP2_10230).
(9) Fe-coproporphyrin III => Heme. Fe-coproporphyrin III + 2 Hydrogen peroxide <=> Heme + 2 CO2 + 4 H2O (R11522, EC 1.3.98.5). Catalysed by hydrogen peroxide-dependent heme synthase: SAP2_21780.

Reaction sequence 2
(1) L-Glutamyl-tRNA(Glu) => (S)-4-Amino-5-oxopentanoate. Reaction R04109 (hemA), as in step 1 of reaction sequence 1.
(2) (S)-4-Amino-5-oxopentanoate => 5-Aminolevulinate. Reaction R02272 (hemL2, hemL1), as in step 2 of reaction sequence 1.
(3) 5-Aminolevulinate => Porphobilinogen. Reaction R00036 (hemB), as in step 3 of reaction sequence 1.
(4) Porphobilinogen => Hydroxymethylbilane. Reaction R00084 (hemC), as in step 4 of reaction sequence 1.
(5) Hydroxymethylbilane => Uroporphyrinogen III. Reaction R03165 (SAP2_11750), as in step 5 of reaction sequence 1.
(6) Uroporphyrinogen III => Precorrin 2. 2 S-Adenosyl-L-methionine + Uroporphyrinogen III <=> 2 S-Adenosyl-L-homocysteine + Precorrin 2 (R03194, EC 2.1.1.107). Catalysed by uroporphyrin-III C-methyltransferase: SAP2_03000.
(7) Precorrin 2 => Sirohydrochlorin. Precorrin 2 + NAD+ <=> Sirohydrochlorin + NADH + H+ (R03947, EC 1.3.1.76). Catalysed by precorrin-2 dehydrogenase: SAP2_03020.
(8) Sirohydrochlorin => Siroheme. Siroheme + 2 H+ <=> Fe2+ + Sirohydrochlorin (R02864, EC 4.99.1.4). Catalysed by sirohydrochlorin ferrochelatase: SAP2_03010.

Reaction sequence 3 (genes listed for only part of it)
(1) L-Glutamate => L-Glutamyl-tRNA(Glu). Reaction R05578. No gene is listed for this step.
(2) L-Glutamyl-tRNA(Glu) => (S)-4-Amino-5-oxopentanoate. Reaction R04109 (hemA), as in step 1 of reaction sequence 1.
(3) (S)-4-Amino-5-oxopentanoate => 5-Aminolevulinate. Reaction R02272 (hemL2, hemL1), as in step 2 of reaction sequence 1.
(4) 5-Aminolevulinate => Porphobilinogen. Reaction R00036 (hemB), as in step 3 of reaction sequence 1.
(5) Porphobilinogen => Hydroxymethylbilane. Reaction R00084 (hemC), as in step 4 of reaction sequence 1.
(6) Hydroxymethylbilane => Uroporphyrinogen III. Reaction R03165 (SAP2_11750), as in step 5 of reaction sequence 1.
(7) Uroporphyrinogen III => Coproporphyrinogen III. Reaction R03197 (hemE), as in step 6 of reaction sequence 1.
(8) Coproporphyrinogen III => Protoporphyrinogen IX. Reaction R03220 or R06895. No gene is listed for this step.
(9) Protoporphyrinogen IX => Protoporphyrin. Protoporphyrinogen IX + 3 Oxygen <=> Protoporphyrin + 3 Hydrogen peroxide (R03222, EC 1.3.3.4). Catalysed by protoporphyrinogen/coproporphyrinogen III oxidase: SAP2_10240.
(10) Protoporphyrin => Heme. Protoporphyrin + Fe2+ <=> Heme + 2 H+ (R00310, EC 4.98.1.1). Catalysed by protoporphyrin/coproporphyrin ferrochelatase: hemH.

Further reactions
Uroporphyrinogen I => Coproporphyrinogen I. Uroporphyrinogen I <=> Coproporphyrinogen I + 4 CO2 (R04972, EC 4.1.1.37). Catalysed by uroporphyrinogen decarboxylase: hemE.
Bilirubin beta-diglucuronide => D-Urobilinogen. Bilirubin beta-diglucuronide + 2 H2O + 3 Reduced acceptor <=> D-Urobilinogen + 2 D-Glucuronate + 3 Acceptor (R04979, EC 3.2.1.31). Catalysed by beta-glucuronidase: uidA (SAP2_05170).
Heme => Heme O. Heme + H2O + trans,trans-Farnesyl diphosphate <=> Heme O + Diphosphate (R07411, EC 2.5.1.141). Catalysed by heme o synthase: ctaB (SAP2_17040).
Heme O => Heme A. Heme O + H2O + 2 Acceptor <=> Heme A + 2 Reduced acceptor (R07412, EC 1.17.99.9). Catalysed by heme a synthase: ctaA (SAP2_17050).
Heme => 5-Oxo-delta-bilirubin + Fe2+. Heme + 5 Reduced acceptor + 4 Oxygen <=> 5-Oxo-delta-bilirubin + Fe2+ + Formaldehyde + 5 Acceptor + 4 H2O (R10468, EC 1.14.99.48). Catalysed by heme oxygenase (staphylobilin-producing): isdG (SAP2_07790).

This pathway is Porphyrin metabolism - Staphylococcus arlettae.
KEGG pathway sarl00860
Class: Metabolism > Metabolism of cofactors and vitamins

Modules complete in this genome
Siroheme biosynthesis, glutamyl-tRNA => siroheme (M00846)
Heme biosynthesis, bacteria, glutamyl-tRNA => coproporphyrin III => heme (M00926)
